16bestgem Undaria pinnatifida: dermatan sulfate biosynthesis
Organism: Undaria pinnatifida
3 reactions and 2 genes.

- dermatan-[core protein] + 3'-phosphoadenylyl-sulfate => [dermatan sulfate] containing 4-O-sulfo-N-acetyl-D-galactosamine + adenosine 3',5'-bisphosphate + H+ in the cytosol. 3'-phospho-5'-adenylyl sulfate:[dermatan]-N-acetyl-D-galactosamine 4-sulfotransferase, encoded by UNPIN0112CG0010 and UNPIN0537CG0060.
- 3'-phosphoadenylyl-sulfate + [dermatan-sulfate] containing 2-O-sulfo-α-L-iduronate => H+ + dermatan sulfate containing 4-O-sulfo-N-acetyl-D-galactosamine and L-iduronate 2-O-sulfate + adenosine 3',5'-bisphosphate in the cytosol. RXN-22504, encoded by UNPIN0112CG0010 and UNPIN0537CG0060.
- dermatan sulfate containing 4-O-sulfo-N-acetyl-D-galactosamine and L-iduronate 2-O-sulfate + 3'-phosphoadenylyl-sulfate => dermatan sulfate containing 4,6-di-O-sulfo-N-acetyl-D-galactosamine and L-iduronate 2-O-sulfate + adenosine 3',5'-bisphosphate + H+ in the cytosol. 3'-phosphoadenylyl-sulfate:[dermatan]-4-O-sulfo-N-acetyl-D-galactosamine 6-O-sulfotransferase, encoded by UNPIN0112CG0010 and UNPIN0537CG0060.